# Cellular respiration > tricarboxylic acid cycle > 2-oxoglutarate dehydrogenase complex > component E1

Organism: Cucumis sativus L.
Source: MapMan bin assignment (PLAZA 5.0)

Genes assigned to this bin (2):
- CsaV3_5G026370
- CsaV3_5G007980

Identifier: 2.3.4.1
Parent bin: Cellular respiration > tricarboxylic acid cycle > 2-oxoglutarate dehydrogenase complex
